Organism: Calamus simplicifolius
Source: MapMan bin assignment (PLAZA 5.0)

Genes assigned to this bin (1):
- CALSI_Maker00020091

MapMan bin: RNA biosynthesis > RNA polymerase II-dependent transcription > transcription co-activation > TFIId complex > component TAF15
Identifier: 15.3.4.2.10
Parent bin: RNA biosynthesis > RNA polymerase II-dependent transcription > transcription co-activation > TFIId complex
